Vesicle trafficking > post-Golgi trafficking > vesicle tethering > RAB5-RAB7-dependent pathway > RAB5 plant-specific effector (PUF2)
Setaria italica, MapMan bin assignment (PLAZA 5.0)

Identifier: 22.3.4.5.4
Parent bin: Vesicle trafficking > post-Golgi trafficking > vesicle tethering > RAB5-RAB7-dependent pathway

Genes assigned to this bin (1):
- Seita.2G130700
